Phytyl-PP biosynthesis

Organism: Oryza sativa Indica Group
Source: Plant Reactome R-OSI-1119602; GO: phytyl diphosphate biosynthetic process (GO:0033521)

Inferred computationally, by protein orthology, from the curated rice pathway; names of forms and residue numbers follow that pathway's proteins.

Part of: Secondary metabolism

Steps in order:

1. geranylgeranyl diphosphate+NADPH->dihydrogeranylgeranyl-PP+NADP+
geranylgeranyl diphosphate + NADPH -> dihydrogeranylgeranyl-PP + NADP+
Takes place in: plastid stroma
Enzyme or catalyst: BGIOSGA009042, oxidoreductase activity, acting on the CH-CH group of donors, NAD or NADP as acceptor (EC 1.3.1)
Where:
  geranylgeranyl diphosphate = 2-trans,6-trans,10-trans-geranylgeranyl diphosphate
Leads to: step 2

2. dihydrogeranylgeranyl-PP+NADPH->tetrahydrogeranylgeranyl-PP+NADP+
NADPH + dihydrogeranylgeranyl-PP -> tetrahydrogeranylgeranyl-PP + NADP+
Takes place in: plastid stroma
Enzyme or catalyst: BGIOSGA009042, oxidoreductase activity, acting on the CH-CH group of donors, NAD or NADP as acceptor (EC 1.3.1)
Leads to: step 3

3. tetrahydrogeranylgeranyl-PP+NADPH->phytyl-PP+NADP+
tetrahydrogeranylgeranyl-PP + NADPH -> phytyl-PP + NADP+
Takes place in: plastid stroma
Enzyme or catalyst: BGIOSGA009042, oxidoreductase activity, acting on the CH-CH group of donors, NAD or NADP as acceptor (EC 1.3.1)
Where:
  phytyl-PP = (E)-3,7,11,15-tetramethylhexadec-2-en-1-yl diphosphate

Members (1): BGIOSGA009042